One subsystem of EMBL GEMs Pediococcus cellicola DSM 17757, a genome-scale metabolic model of Pediococcus cellicola DSM 17757: 31 reactions and 1 gene.
The model file names no subsystems; reactions are grouped by the subsystem or pathway that their identifiers have in BiGG, VMH, KEGG or MetaCyc, so a group may be only a fragment of its pathway.

- 2',3'-Cyclic AMP [extracellular space] <-> 2',3'-Cyclic AMP [periplasm]. 23cAMP transport via diffusion (extracellular to periplasm), no gene assigned.
- 2',3'-Cyclic CMP [extracellular space] <-> 2',3'-Cyclic CMP [periplasm]. 23cCMP transport via diffusion (extracellular to periplasm), no gene assigned.
- 2',3'-Cyclic GMP [extracellular space] <-> 2',3'-Cyclic GMP [periplasm]. 23cGMP transport via diffusion (extracellular to periplasm), no gene assigned.
- 2',3'-Cyclic UMP [extracellular space] <-> 2',3'-Cyclic UMP [periplasm]. 23cUMP transport via diffusion (extracellular to periplasm), no gene assigned.
- L-alanine-D-glutamate-meso-2,6-diaminoheptanedioate-D-alanine [extracellular space] <-> L-alanine-D-glutamate-meso-2,6-diaminoheptanedioate-D-alanine [periplasm]. LalaDgluMdapDala (pentapeptide) transport via diffusion (extracellular to periplasm), no gene assigned.
- N-Acetylmuramate [extracellular space] -> N-Acetylmuramate [periplasm]. N-acetylmuramate transport via diffusion (extracellular to periplasm), no gene assigned.
- Aminoimidazole-riboside [extracellular space] <-> Aminoimidazole-riboside [periplasm]. Aminoimidazole riboside transport via diffusion extracellular to periplasm, no gene assigned.
- L-Alanine [extracellular space] <-> L-Alanine [periplasm]. L-alanine transport via diffusion (extracellular to periplasm), no gene assigned.
- N-Acetyl-D-glucosamine(anhydrous)N-Acetylmuramic acid [extracellular space] <-> N-Acetyl-D-glucosamine(anhydrous)N-Acetylmuramic acid [periplasm]. GlcNAc-anhMurNAc transport via diffusion (extracellular to periplasm), no gene assigned.
- L-Arginine [extracellular space] <-> L-Arginine [periplasm]. L-arginine transport via diffusion (extracellular to periplasm), no gene assigned.
- Beta-Alanine [extracellular space] <-> Beta-Alanine [periplasm]. Beta-alanine transport via diffusion (extracellular to periplasm), no gene assigned.
- Cadmium [extracellular space] <-> Cadmium [periplasm]. Cadmium (Cd+2) transport via diffusion (extracellular to periplasm), no gene assigned.
- Cellobiose [extracellular space] <-> Cellobiose [periplasm]. Cellobiose transport transport via diffusion extracellular to periplasm, encoded by WP_057752797.1.
- Cellobiose [periplasm] -> Cellobiose [cytosol]. Cellobiose transport via permease, no gene assigned.
- Chloride [extracellular space] <-> Chloride [periplasm]. Chloride (Cl-1) transport via diffusion (extracellular to periplasm), no gene assigned.
- Co2+ [extracellular space] <-> Co2+ [periplasm]. Cobalt (Co+2) transport via diffusion (extracellular to periplasm), no gene assigned.
- L-Carnitine [extracellular space] <-> L-Carnitine [periplasm]. L-carnitine transport via diffusion (extracellular to periplasm), no gene assigned.
- D Arabinose [extracellular space] <-> D Arabinose [periplasm]. D-arabinose transport via diffusion (extracellular to periplasm), encoded by WP_057752797.1.
- D-Serine [extracellular space] <-> D-Serine [periplasm]. D-serine transport via diffusion (extracellular to periplasm), no gene assigned.
- D-Glucuronate [extracellular space] <-> D-Glucuronate [periplasm]. D-glucuronat transport via diffusion (extracellular to periplasm), no gene assigned.
- Glycine [extracellular space] <-> Glycine [periplasm]. Glycine transport via diffusion (extracellular to periplasm), no gene assigned.
- Guanosine [extracellular space] <-> Guanosine [periplasm]. Guanosine transport via diffusion (extracellular to periplasm), no gene assigned.
- H2O [extracellular space] <-> H2O [periplasm]. H2O transport via diffusion (extracellular to periplasm), spontaneous (no gene).
- L-Histidine [extracellular space] <-> L-Histidine [periplasm]. L-histidine transport via diffusion (extracellular to periplasm), no gene assigned.
- L-Lysine [extracellular space] <-> L-Lysine [periplasm]. L-lysine transport via diffusion (extracellular to periplasm), no gene assigned.
- L-Lyxose [extracellular space] <-> L-Lyxose [periplasm]. L-Lyxose transport via diffusion (extracellular to periplasm), no gene assigned.
- Magnesium [extracellular space] <-> Magnesium [periplasm]. Magnesium (Mg+2) transport via diffusion (extracellular to periplasm), no gene assigned.
- Ammonium [extracellular space] <-> Ammonium [periplasm]. Ammonia transport via diffusion (extracellular to periplasm), spontaneous (no gene).
- Nitrite [extracellular space] <-> Nitrite [periplasm]. Nitrite transport via diffusion (extracellular to periplasm), no gene assigned.
- Salicin [extracellular space] <-> Salicin [periplasm]. Salicin transport transport via diffusion extracellular to periplasm, encoded by WP_057752797.1.
- D-Xylose [extracellular space] <-> D-Xylose [periplasm]. D-xylose transport via diffusion (extracellular to periplasm), no gene assigned.

Subsystem: Transport, Outer Membrane Porin